# Teichoic acid biosynthesis - Leuconostoc carnosum
KEGG pathway lcn00552
Organism: Leuconostoc carnosum (Prokaryotes > Bacteria > Bacilli > Leuconostoc)
Derived from the reference map by orthology, which does not show that the pathway is active here.
Class: Metabolism > Glycan biosynthesis and metabolism

Teichoic acids (TAs) are a class of cell surface glycopolymers found in the cell wall of Gram-positive bacteria. They are anionic polymers consisting of glycerol phosphate (GroP) or ribitol phosphate (RboP) repeat units linked by phosphodiester bonds. There are two types of teichoic acids: wall teichoic acid (WTA), which is attached to peptidoglycan by a disaccharide linkage unit, and lipoteichoic acid (LTA), which is attached to the plasma membrane by the Glc-DAG anchor. The repat units of both WTA and LTA may further be modified by glycosyl residues and/or D-alanine esters, generating structural variations.

## Reactions
di-trans,poly-cis-Undecaprenyl diphosphate => di-trans,poly-cis-Undecaprenyl phosphate. di-trans,poly-cis-Undecaprenyl diphosphate + H2O <=> di-trans,poly-cis-Undecaprenyl phosphate + Orthophosphate (R05627, EC 3.6.1.27). Catalysed by undecaprenyl-diphosphatase: C270_00540.
D-Alanine + (DAG)1 (Glc)2 (GlcNAc)1 (Gro)2 (*)1 (P)2 => (Ala)1 (DAG)1 (Glc)2 (GlcNAc)1 (Gro)2 (*)1 (P)2. ATP + D-Alanine + G13185 <=> AMP + Diphosphate + G13186 (R12812, EC 6.1.1.13). Catalysed by D-alanine--poly(phosphoribitol) ligase subunit 1: C270_02510; membrane protein involved in D-alanine export: C270_02515; D-alanine transfer protein: C270_02525; D-alanine--poly(phosphoribitol) ligase subunit 2: C270_02520.
D-Alanine + (DAG)1 (Gal)2 (Glc)1 (Gro)2 (*)1 (P)2 => (Ala)1 (DAG)1 (Gal)2 (Glc)1 (Gro)2 (*)1 (P)2. ATP + D-Alanine + G13192 <=> AMP + Diphosphate + G13193 (R12904, EC 6.1.1.13). Catalysed by D-alanine--poly(phosphoribitol) ligase subunit 1: C270_02510; membrane protein involved in D-alanine export: C270_02515; D-alanine transfer protein: C270_02525; D-alanine--poly(phosphoribitol) ligase subunit 2: C270_02520.
CDP-glycerol + 4-O-[(2R)-1-Glycerophospho]-N-acetyl-beta-D-mannosaminyl-(1->4)-N-acetyl-alpha-D-glucosaminyl-diphospho-ditrans,octacis-undecaprenol => PolyGroP-WTA. n CDP-glycerol + 4-O-[(2R)-1-Glycerophospho]-N-acetyl-beta-D-mannosaminyl-(1->4)-N-acetyl-alpha-D-glucosaminyl-diphospho-ditrans,octacis-undecaprenol <=> n CMP + PolyGroP-WTA (R12861, EC 2.7.8.12). Catalysed by CDP-glycerol glycerophosphotransferase: C270_02685, C270_02710, C270_02995.
D-Alanine + alpha-Glycosylated WTA => (Ala)1 (Glc)1 (GlcNAc)1 (Gro)2 (ManNAc)1 (*)1 (P)2 (PP-Und)1. ATP + D-Alanine + alpha-Glycosylated WTA <=> AMP + Diphosphate + G13180 (R12863, EC 6.1.1.13). Catalysed by D-alanine--poly(phosphoribitol) ligase subunit 1: C270_02510; membrane protein involved in D-alanine export: C270_02515; D-alanine transfer protein: C270_02525; D-alanine--poly(phosphoribitol) ligase subunit 2: C270_02520.
D-Alanine + beta-Glycosylated WTA => (Ala)1 (Glc)1 (GlcNAc)1 (Gro)1 (ManNAc)1 (Rib-ol)2 (*)1 (P)3 (PP-Und)1. ATP + D-Alanine + beta-Glycosylated WTA <=> AMP + Diphosphate + G13171 (R12867, EC 6.1.1.13). Catalysed by D-alanine--poly(phosphoribitol) ligase subunit 1: C270_02510; membrane protein involved in D-alanine export: C270_02515; D-alanine transfer protein: C270_02525; D-alanine--poly(phosphoribitol) ligase subunit 2: C270_02520.
D-Alanine + alpha-O-GlcNAcylated WTA => (Ala)1 (GlcNAc)2 (Gro)2 (ManNAc)1 (Rib-ol)1 (*)1 (P)3 (PP-Und)1. ATP + D-Alanine + alpha-O-GlcNAcylated WTA <=> AMP + Diphosphate + G13175 (R12871, EC 6.1.1.13). Catalysed by D-alanine--poly(phosphoribitol) ligase subunit 1: C270_02510; membrane protein involved in D-alanine export: C270_02515; D-alanine transfer protein: C270_02525; D-alanine--poly(phosphoribitol) ligase subunit 2: C270_02520.
D-Alanine + beta-O-GlcNAcylated WTA => (Ala)1 (GlcNAc)2 (Gro)2 (ManNAc)1 (Rib-ol)1 (*)1 (P)3 (PP-Und)1. ATP + D-Alanine + beta-O-GlcNAcylated WTA <=> AMP + Diphosphate + G13177 (R12873, EC 6.1.1.13). Catalysed by D-alanine--poly(phosphoribitol) ligase subunit 1: C270_02510; membrane protein involved in D-alanine export: C270_02515; D-alanine transfer protein: C270_02525; D-alanine--poly(phosphoribitol) ligase subunit 2: C270_02520.
D-Alanine + (GlcNAc)2 (Gro)2 (ManNAc)1 (Rib-ol)1 (*)1 (P)3 (PP-Und)1 => (Ala)1 (GlcNAc)2 (Gro)2 (ManNAc)1 (Rib-ol)1 (*)1 (P)3 (PP-Und)1. ATP + D-Alanine + G13178 <=> AMP + Diphosphate + G13179 (R12875, EC 6.1.1.13). Catalysed by D-alanine--poly(phosphoribitol) ligase subunit 1: C270_02510; membrane protein involved in D-alanine export: C270_02515; D-alanine transfer protein: C270_02525; D-alanine--poly(phosphoribitol) ligase subunit 2: C270_02520.
Phosphatidylglycerol + Glc2-DAG => GroP-Glc2DAG. Phosphatidylglycerol + Glc2-DAG <=> 1,2-Diacyl-sn-glycerol + GroP-Glc2DAG (R12900, EC 2.7.8.20). Catalysed by lipoteichoic acid synthase: C270_00160, C270_06115.
Phosphatidylglycerol + GroP-Glc2DAG => Polyglycerolphosphate lipoteichoic acid. n Phosphatidylglycerol + GroP-Glc2DAG <=> n 1,2-Diacyl-sn-glycerol + Polyglycerolphosphate lipoteichoic acid (R12901). Catalysed by lipoteichoic acid synthase: C270_00160, C270_06115.
UDP-D-glucose + 1,2-Diacyl-sn-glycerol => alpha-Glc-DAG. UDP-D-glucose + 1,2-Diacyl-sn-glycerol <=> UDP + alpha-Glc-DAG (R12902, EC 2.4.1.337). Catalysed by 1,2-diacylglycerol 3-alpha-glucosyltransferase: C270_06135.
Phosphatidylglycerol + GroP-Gal-Glc-DAG => Polyglycerolphosphate lipoteichoic acid. n Phosphatidylglycerol + GroP-Gal-Glc-DAG <=> n 1,2-Diacyl-sn-glycerol + Polyglycerolphosphate lipoteichoic acid (R12813). Catalysed by lipoteichoic acid synthase: C270_00160, C270_06115.

## Other genes on the map
C270_02785: transcription regulator [K01005; EC 2.7.8.-]
C270_06845: LytR family transcriptional regulator [K01005; EC 2.7.8.-]
C270_06985: transcription regulator [K01005; EC 2.7.8.-]
